Riboflavin metabolism - Qiania dongpingensis
KEGG pathway qdo00740
Organism: Qiania dongpingensis (Prokaryotes > Bacteria > Clostridia > Qiania)
Projected from a reference pathway through KEGG orthologs, so not all of it need apply to this organism.
Class: Metabolism > Metabolism of cofactors and vitamins

## Reactions
* Riboflavin => FMN. ATP + Riboflavin <=> ADP + FMN (R00549, EC 2.7.1.26). Catalysed by riboflavin kinase / FMN adenylyltransferase: H9Q78_12740.
* FMN => FAD. ATP + FMN <=> Diphosphate + FAD (R00161, EC 2.7.7.2). Catalysed by riboflavin kinase / FMN adenylyltransferase: H9Q78_12740.
* Dimethylallyl diphosphate => Dimethylallyl phosphate. Dimethylallyl diphosphate + H2O <=> Dimethylallyl phosphate + Orthophosphate (R12896, EC 3.6.1.-). Catalysed by ADP-ribose diphosphatase: H9Q78_02560.
* Prenol => Dimethylallyl phosphate. Prenol + ATP <=> Dimethylallyl phosphate + ADP (R12897, EC 2.7.1.-). Catalysed by hydroxyethylthiazole kinase: H9Q78_12415.
